Regulon: Pavir.6NG276500 targets (part 2 of 2)
Species: Panicum virgatum
Database: PlantRegMap
Method: promoter motif matches that lie in conserved elements or pass the FunTFBS conservation filter

Targets with a motif in a conserved element, continued:
Pavir.4NG038400 Pavir.4NG039200 Pavir.4NG057600 Pavir.4NG062600 Pavir.4NG073300 Pavir.4NG078600 Pavir.4NG086200 Pavir.4NG090400 Pavir.4NG092900 Pavir.4NG104800 Pavir.4NG129200 Pavir.4NG164700 Pavir.4NG169400 Pavir.4NG180100 Pavir.4NG181100 Pavir.4NG181200 Pavir.4NG181600 Pavir.4NG181700 Pavir.4NG184200 Pavir.4NG184700 Pavir.4NG184900 Pavir.4NG204800 Pavir.4NG215300 Pavir.4NG215400 Pavir.4NG215500
Pavir.4NG228400 Pavir.4NG247200 Pavir.4NG254300 Pavir.4NG271900 Pavir.4NG275000 Pavir.4NG284300 Pavir.4NG284400 Pavir.4NG286500 Pavir.4NG287800 Pavir.4NG291800 Pavir.4NG291900 Pavir.4NG293700 Pavir.4NG332900 Pavir.4NG333500 Pavir.4NG333700 Pavir.4NG337400 Pavir.4NG339500 Pavir.5KG000300 Pavir.5KG003400 Pavir.5KG005100 Pavir.5KG011500 Pavir.5KG014200 Pavir.5KG015700 Pavir.5KG021400 Pavir.5KG033400
Pavir.5KG034000 Pavir.5KG041900 Pavir.5KG044100 Pavir.5KG048700 Pavir.5KG049700 Pavir.5KG051000 Pavir.5KG052000 Pavir.5KG052300 Pavir.5KG053300 Pavir.5KG055400 Pavir.5KG056100 Pavir.5KG069400 Pavir.5KG081600 Pavir.5KG081700 Pavir.5KG096400 Pavir.5KG104500 Pavir.5KG107700 Pavir.5KG110300 Pavir.5KG114200 Pavir.5KG114600 Pavir.5KG123200 Pavir.5KG135600 Pavir.5KG144800 Pavir.5KG147100 Pavir.5KG147200
Pavir.5KG154600 Pavir.5KG155200 Pavir.5KG162700 Pavir.5KG170400 Pavir.5KG174100 Pavir.5KG176600 Pavir.5KG186600 Pavir.5KG186700 Pavir.5KG193900 Pavir.5KG202500 Pavir.5KG202600 Pavir.5KG209100 Pavir.5KG213400 Pavir.5KG214100 Pavir.5KG217600 Pavir.5KG232500 Pavir.5KG273000 Pavir.5KG280300 Pavir.5KG280400 Pavir.5KG289700 Pavir.5KG289800 Pavir.5KG313500 Pavir.5KG313600 Pavir.5KG315500 Pavir.5KG322600
Pavir.5KG335400 Pavir.5KG337100 Pavir.5KG342500 Pavir.5KG344300 Pavir.5KG344500 Pavir.5KG353000 Pavir.5KG354000 Pavir.5KG356700 Pavir.5KG356800 Pavir.5KG371300 Pavir.5KG376000 Pavir.5KG380400 Pavir.5KG386900 Pavir.5KG400000 Pavir.5KG405500 Pavir.5KG409100 Pavir.5KG410200 Pavir.5KG420900 Pavir.5KG422100 Pavir.5KG433600 Pavir.5KG438800 Pavir.5KG443100 Pavir.5KG443300 Pavir.5KG443400 Pavir.5KG444800
Pavir.5KG448600 Pavir.5KG450500 Pavir.5KG455900 Pavir.5KG464100 Pavir.5KG486700 Pavir.5KG490700 Pavir.5KG494400 Pavir.5KG494500 Pavir.5KG500100 Pavir.5KG506700 Pavir.5KG508400 Pavir.5KG517200 Pavir.5KG522100 Pavir.5KG524800 Pavir.5KG528100 Pavir.5KG537900 Pavir.5KG538000 Pavir.5KG556800 Pavir.5KG556900 Pavir.5KG565300 Pavir.5KG581600 Pavir.5KG585000 Pavir.5KG590500 Pavir.5KG600300 Pavir.5KG600900
Pavir.5KG601400 Pavir.5KG603100 Pavir.5KG614400 Pavir.5KG623200 Pavir.5KG629000 Pavir.5KG629900 Pavir.5KG630600 Pavir.5KG652800 Pavir.5KG664200 Pavir.5KG669400 Pavir.5KG673400 Pavir.5KG684600 Pavir.5KG692300 Pavir.5KG699200 Pavir.5KG699600 Pavir.5KG701900 Pavir.5KG708500 Pavir.5KG710300 Pavir.5KG714900 Pavir.5KG716500 Pavir.5KG718200 Pavir.5KG722400 Pavir.5KG722600 Pavir.5KG722700 Pavir.5KG723800
Pavir.5KG725000 Pavir.5KG725900 Pavir.5KG739800 Pavir.5KG752100 Pavir.5KG766200 Pavir.5KG768100 Pavir.5KG775200 Pavir.5KG777500 Pavir.5KG779400 Pavir.5KG781800 Pavir.5NG010700 Pavir.5NG016000 Pavir.5NG017000 Pavir.5NG021000 Pavir.5NG022800 Pavir.5NG024700 Pavir.5NG027900 Pavir.5NG028100 Pavir.5NG028500 Pavir.5NG030200 Pavir.5NG032200 Pavir.5NG034100 Pavir.5NG039100 Pavir.5NG044800 Pavir.5NG046400
Pavir.5NG049100 Pavir.5NG067900 Pavir.5NG072300 Pavir.5NG075500 Pavir.5NG079300 Pavir.5NG079400 Pavir.5NG086200 Pavir.5NG088400 Pavir.5NG093500 Pavir.5NG095500 Pavir.5NG106300 Pavir.5NG110500 Pavir.5NG116700 Pavir.5NG122900 Pavir.5NG123400 Pavir.5NG140000 Pavir.5NG150200 Pavir.5NG154800 Pavir.5NG155700 Pavir.5NG156400 Pavir.5NG156800 Pavir.5NG159400 Pavir.5NG160300 Pavir.5NG164100 Pavir.5NG171600
Pavir.5NG177500 Pavir.5NG187800 Pavir.5NG188000 Pavir.5NG188700 Pavir.5NG191500 Pavir.5NG195900 Pavir.5NG198000 Pavir.5NG201000 Pavir.5NG205500 Pavir.5NG210800 Pavir.5NG212900 Pavir.5NG240300 Pavir.5NG247900 Pavir.5NG260100 Pavir.5NG265500 Pavir.5NG276900 Pavir.5NG282600 Pavir.5NG284800 Pavir.5NG286100 Pavir.5NG295000 Pavir.5NG297200 Pavir.5NG299800 Pavir.5NG300500 Pavir.5NG318800 Pavir.5NG326000
Pavir.5NG328200 Pavir.5NG329300 Pavir.5NG330100 Pavir.5NG343600 Pavir.5NG344600 Pavir.5NG364900 Pavir.5NG366500 Pavir.5NG372600 Pavir.5NG375600 Pavir.5NG390600 Pavir.5NG393700 Pavir.5NG404300 Pavir.5NG406700 Pavir.5NG409000 Pavir.5NG417700 Pavir.5NG424900 Pavir.5NG433900 Pavir.5NG444200 Pavir.5NG444300 Pavir.5NG458600 Pavir.5NG460100 Pavir.5NG463600 Pavir.5NG466600 Pavir.5NG474900 Pavir.5NG484000
Pavir.5NG484700 Pavir.5NG484800 Pavir.5NG488500 Pavir.5NG490000 Pavir.5NG494700 Pavir.5NG494800 Pavir.5NG500100 Pavir.5NG500200 Pavir.5NG501600 Pavir.5NG506000 Pavir.5NG512000 Pavir.5NG515800 Pavir.5NG516800 Pavir.5NG519000 Pavir.5NG528400 Pavir.5NG539400 Pavir.5NG546300 Pavir.5NG549200 Pavir.5NG571200 Pavir.5NG587500 Pavir.5NG597200 Pavir.5NG598200 Pavir.5NG602800 Pavir.5NG604300 Pavir.5NG605100
Pavir.5NG608800 Pavir.5NG618800 Pavir.5NG632600 Pavir.6KG013200 Pavir.6KG021100 Pavir.6KG023200 Pavir.6KG023300 Pavir.6KG034700 Pavir.6KG035400 Pavir.6KG039500 Pavir.6KG043700 Pavir.6KG070200 Pavir.6KG078100 Pavir.6KG086500 Pavir.6KG104100 Pavir.6KG113400 Pavir.6KG113500 Pavir.6KG118000 Pavir.6KG127400 Pavir.6KG127600 Pavir.6KG143200 Pavir.6KG143300 Pavir.6KG173400 Pavir.6KG175200 Pavir.6KG182300
Pavir.6KG205300 Pavir.6KG223900 Pavir.6KG229600 Pavir.6KG249900 Pavir.6KG259700 Pavir.6KG262200 Pavir.6KG265100 Pavir.6KG269100 Pavir.6KG269200 Pavir.6KG281000 Pavir.6KG307500 Pavir.6KG313100 Pavir.6KG314100 Pavir.6KG315300 Pavir.6KG316100 Pavir.6KG319000 Pavir.6KG322000 Pavir.6KG324000 Pavir.6KG337400 Pavir.6KG347900 Pavir.6KG354500 Pavir.6KG356600 Pavir.6KG360900 Pavir.6KG364000 Pavir.6KG364400
Pavir.6KG364500 Pavir.6KG374700 Pavir.6KG374800 Pavir.6KG376200 Pavir.6KG379000 Pavir.6KG383100 Pavir.6KG392000 Pavir.6KG392100 Pavir.6KG403000 Pavir.6KG413000 Pavir.6NG003400 Pavir.6NG009400 Pavir.6NG019200 Pavir.6NG019500 Pavir.6NG021600 Pavir.6NG033900 Pavir.6NG034000 Pavir.6NG034800 Pavir.6NG038600 Pavir.6NG046800 Pavir.6NG052600 Pavir.6NG055800 Pavir.6NG059300 Pavir.6NG061800 Pavir.6NG065000
Pavir.6NG078400 Pavir.6NG097200 Pavir.6NG116300 Pavir.6NG118900 Pavir.6NG126700 Pavir.6NG164500 Pavir.6NG172700 Pavir.6NG177100 Pavir.6NG206100 Pavir.6NG213600 Pavir.6NG218300 Pavir.6NG226100 Pavir.6NG250200 Pavir.6NG257500 Pavir.6NG257900 Pavir.6NG269500 Pavir.6NG279600 Pavir.6NG280100 Pavir.6NG284000 Pavir.6NG289800 Pavir.6NG308100 Pavir.6NG308200 Pavir.6NG309500 Pavir.6NG309900 Pavir.6NG312700
Pavir.6NG317500 Pavir.6NG317600 Pavir.6NG327200 Pavir.6NG329500 Pavir.6NG340000 Pavir.6NG352900 Pavir.6NG353100 Pavir.6NG356200 Pavir.6NG365500 Pavir.7KG000300 Pavir.7KG004400 Pavir.7KG049300 Pavir.7KG049900 Pavir.7KG074200 Pavir.7KG082100 Pavir.7KG084800 Pavir.7KG103000 Pavir.7KG110000 Pavir.7KG114200 Pavir.7KG131100 Pavir.7KG145200 Pavir.7KG154800 Pavir.7KG156600 Pavir.7KG158500 Pavir.7KG159800
Pavir.7KG171900 Pavir.7KG176500 Pavir.7KG178600 Pavir.7KG181100 Pavir.7KG190700 Pavir.7KG193700 Pavir.7KG211300 Pavir.7KG231900 Pavir.7KG236700 Pavir.7KG239400 Pavir.7KG246400 Pavir.7KG264800 Pavir.7KG265000 Pavir.7KG265100 Pavir.7KG274200 Pavir.7KG275100 Pavir.7KG277600 Pavir.7KG279700 Pavir.7KG295900 Pavir.7KG305100 Pavir.7KG306000 Pavir.7KG306300 Pavir.7KG306400 Pavir.7KG307200 Pavir.7KG310900
Pavir.7KG311200 Pavir.7KG313800 Pavir.7KG317100 Pavir.7KG319900 Pavir.7KG323900 Pavir.7KG329800 Pavir.7KG336000 Pavir.7KG347700 Pavir.7KG356900 Pavir.7KG360600 Pavir.7KG367700 Pavir.7KG373100 Pavir.7KG379700 Pavir.7KG379800 Pavir.7KG379900 Pavir.7KG394500 Pavir.7KG404900 Pavir.7KG405900 Pavir.7KG422600 Pavir.7NG011500 Pavir.7NG021000 Pavir.7NG025200 Pavir.7NG030300 Pavir.7NG081300 Pavir.7NG088000
Pavir.7NG102700 Pavir.7NG102800 Pavir.7NG103100 Pavir.7NG106900 Pavir.7NG109800 Pavir.7NG113500 Pavir.7NG113600 Pavir.7NG120500 Pavir.7NG127300 Pavir.7NG130600 Pavir.7NG143500 Pavir.7NG143800 Pavir.7NG153600 Pavir.7NG158400 Pavir.7NG170700 Pavir.7NG178000 Pavir.7NG189100 Pavir.7NG193100 Pavir.7NG201400 Pavir.7NG214100 Pavir.7NG217800 Pavir.7NG223700 Pavir.7NG227000 Pavir.7NG237800 Pavir.7NG239300
Pavir.7NG266600 Pavir.7NG272500 Pavir.7NG274100 Pavir.7NG274700 Pavir.7NG278500 Pavir.7NG279600 Pavir.7NG285100 Pavir.7NG296800 Pavir.7NG308500 Pavir.7NG319600 Pavir.7NG331200 Pavir.7NG332700 Pavir.7NG337900 Pavir.7NG338400 Pavir.7NG360400 Pavir.7NG365100 Pavir.7NG367400 Pavir.7NG373700 Pavir.7NG374200 Pavir.7NG374400 Pavir.7NG386000 Pavir.7NG387300 Pavir.7NG388000 Pavir.7NG390200 Pavir.7NG396100
Pavir.7NG405400 Pavir.7NG408400 Pavir.7NG417500 Pavir.7NG426500 Pavir.7NG434600 Pavir.7NG440500 Pavir.7NG447700 Pavir.8KG013100 Pavir.8KG013200 Pavir.8KG016100 Pavir.8KG016800 Pavir.8KG025700 Pavir.8KG034500 Pavir.8KG066800 Pavir.8KG067000 Pavir.8KG082200 Pavir.8KG082500 Pavir.8KG084400 Pavir.8KG089200 Pavir.8KG091200 Pavir.8KG104500 Pavir.8KG110800 Pavir.8KG116900 Pavir.8KG124400 Pavir.8KG146400
Pavir.8KG155400 Pavir.8KG159400 Pavir.8KG177900 Pavir.8KG179000 Pavir.8KG180400 Pavir.8KG181000 Pavir.8KG200500 Pavir.8KG200600 Pavir.8KG225800 Pavir.8KG244800 Pavir.8KG251300 Pavir.8KG263000 Pavir.8KG292500 Pavir.8KG302800 Pavir.8KG311800 Pavir.8KG373200 Pavir.8KG390900 Pavir.8NG003000 Pavir.8NG003100 Pavir.8NG007500 Pavir.8NG016600 Pavir.8NG019100 Pavir.8NG022500 Pavir.8NG032800 Pavir.8NG032900
Pavir.8NG050600 Pavir.8NG053200 Pavir.8NG060400 Pavir.8NG066900 Pavir.8NG067600 Pavir.8NG068000 Pavir.8NG075900 Pavir.8NG093100 Pavir.8NG093200 Pavir.8NG113400 Pavir.8NG116800 Pavir.8NG116900 Pavir.8NG118300 Pavir.8NG128500 Pavir.8NG136400 Pavir.8NG150800 Pavir.8NG154900 Pavir.8NG167100 Pavir.8NG202800 Pavir.8NG209800 Pavir.8NG236900 Pavir.8NG237300 Pavir.8NG245400 Pavir.8NG268300 Pavir.8NG271800
Pavir.8NG272500 Pavir.8NG279100 Pavir.8NG280100 Pavir.8NG309100 Pavir.8NG325400 Pavir.8NG327000 Pavir.9KG000600 Pavir.9KG002400 Pavir.9KG006200 Pavir.9KG008300 Pavir.9KG016000 Pavir.9KG019100 Pavir.9KG019200 Pavir.9KG019600 Pavir.9KG020600 Pavir.9KG020700 Pavir.9KG026900 Pavir.9KG029100 Pavir.9KG038400 Pavir.9KG038700 Pavir.9KG044700 Pavir.9KG057400 Pavir.9KG061100 Pavir.9KG061300 Pavir.9KG061700
Pavir.9KG068900 Pavir.9KG071400 Pavir.9KG071500 Pavir.9KG087100 Pavir.9KG093900 Pavir.9KG098300 Pavir.9KG099500 Pavir.9KG107900 Pavir.9KG114000 Pavir.9KG115500 Pavir.9KG116400 Pavir.9KG121400 Pavir.9KG132400 Pavir.9KG134200 Pavir.9KG137400 Pavir.9KG151700 Pavir.9KG154500 Pavir.9KG158900 Pavir.9KG161500 Pavir.9KG176200 Pavir.9KG178500 Pavir.9KG182400 Pavir.9KG187600 Pavir.9KG190700 Pavir.9KG192300
Pavir.9KG192900 Pavir.9KG196600 Pavir.9KG198500 Pavir.9KG198600 Pavir.9KG215000 Pavir.9KG224700 Pavir.9KG225900 Pavir.9KG226000 Pavir.9KG232400 Pavir.9KG233100 Pavir.9KG233600 Pavir.9KG236000 Pavir.9KG246600 Pavir.9KG253200 Pavir.9KG260400 Pavir.9KG264000 Pavir.9KG275200 Pavir.9KG281700 Pavir.9KG286800 Pavir.9KG287700 Pavir.9KG294300 Pavir.9KG299900 Pavir.9KG307600 Pavir.9KG307700 Pavir.9KG309900
Pavir.9KG312000 Pavir.9KG317200 Pavir.9KG320700 Pavir.9KG349100 Pavir.9KG352700 Pavir.9KG358900 Pavir.9KG360400 Pavir.9KG363500 Pavir.9KG369100 Pavir.9KG388000 Pavir.9KG388800 Pavir.9KG391000 Pavir.9KG398200 Pavir.9KG399400 Pavir.9KG405500 Pavir.9KG405700 Pavir.9KG405800 Pavir.9KG410200 Pavir.9KG413100 Pavir.9KG414900 Pavir.9KG423700 Pavir.9KG427200 Pavir.9KG427300 Pavir.9KG431900 Pavir.9KG432000
Pavir.9KG433700 Pavir.9KG434600 Pavir.9KG446900 Pavir.9KG448600 Pavir.9KG456800 Pavir.9KG469200 Pavir.9KG474200 Pavir.9KG474300 Pavir.9KG478300 Pavir.9KG479200 Pavir.9KG484000 Pavir.9KG485900 Pavir.9KG497200 Pavir.9KG497400 Pavir.9KG506600 Pavir.9KG507000 Pavir.9KG510700 Pavir.9KG519100 Pavir.9KG519200 Pavir.9KG527600 Pavir.9KG540500 Pavir.9KG549800 Pavir.9KG551300 Pavir.9KG562500 Pavir.9KG567500
Pavir.9KG579700 Pavir.9KG582200 Pavir.9KG582800 Pavir.9KG583100 Pavir.9KG588500 Pavir.9KG589000 Pavir.9KG589100 Pavir.9KG589800 Pavir.9KG589900 Pavir.9KG591100 Pavir.9KG592300 Pavir.9KG592800 Pavir.9KG601400 Pavir.9KG606900 Pavir.9KG612200 Pavir.9KG623700 Pavir.9KG629500 Pavir.9KG634600 Pavir.9KG644300 Pavir.9KG652600 Pavir.9NG000600 Pavir.9NG014700 Pavir.9NG023600 Pavir.9NG025700 Pavir.9NG027900
Pavir.9NG028800 Pavir.9NG030400 Pavir.9NG034400 Pavir.9NG035000 Pavir.9NG036600 Pavir.9NG041500 Pavir.9NG044000 Pavir.9NG044200 Pavir.9NG045100 Pavir.9NG045200 Pavir.9NG059900 Pavir.9NG060000 Pavir.9NG064600 Pavir.9NG078600 Pavir.9NG090900 Pavir.9NG092100 Pavir.9NG105600 Pavir.9NG110400 Pavir.9NG112800 Pavir.9NG113800 Pavir.9NG117600 Pavir.9NG124600 Pavir.9NG125200 Pavir.9NG128900 Pavir.9NG133200
Pavir.9NG153700 Pavir.9NG154900 Pavir.9NG166600 Pavir.9NG169100 Pavir.9NG170900 Pavir.9NG181200 Pavir.9NG185300 Pavir.9NG185400 Pavir.9NG194300 Pavir.9NG198300 Pavir.9NG209700 Pavir.9NG213200 Pavir.9NG220600 Pavir.9NG225200 Pavir.9NG231800 Pavir.9NG239200 Pavir.9NG241300 Pavir.9NG243000 Pavir.9NG254700 Pavir.9NG254800 Pavir.9NG254900 Pavir.9NG261800 Pavir.9NG265000 Pavir.9NG265200 Pavir.9NG278500
Pavir.9NG278600 Pavir.9NG283200 Pavir.9NG296300 Pavir.9NG307300 Pavir.9NG308200 Pavir.9NG315900 Pavir.9NG327500 Pavir.9NG346400 Pavir.9NG348800 Pavir.9NG354000 Pavir.9NG358300 Pavir.9NG362400 Pavir.9NG364400 Pavir.9NG366400 Pavir.9NG367600 Pavir.9NG377200 Pavir.9NG382200 Pavir.9NG382300 Pavir.9NG405400 Pavir.9NG413300 Pavir.9NG432500 Pavir.9NG438100 Pavir.9NG439900 Pavir.9NG442600 Pavir.9NG444100
Pavir.9NG449600 Pavir.9NG462500 Pavir.9NG463100 Pavir.9NG469000 Pavir.9NG469200 Pavir.9NG474400 Pavir.9NG479100 Pavir.9NG483200 Pavir.9NG483900 Pavir.9NG487600 Pavir.9NG488400 Pavir.9NG491300 Pavir.9NG491400 Pavir.9NG493500 Pavir.9NG513100 Pavir.9NG527300 Pavir.9NG528500 Pavir.9NG539800 Pavir.9NG540700 Pavir.9NG544000 Pavir.9NG552600 Pavir.9NG552800 Pavir.9NG552900 Pavir.9NG560200 Pavir.9NG567200
Pavir.9NG574200 Pavir.9NG574300 Pavir.9NG584700 Pavir.9NG586300 Pavir.9NG590700 Pavir.9NG592600 Pavir.9NG593100 Pavir.9NG596400 Pavir.9NG600400 Pavir.9NG606200 Pavir.9NG611500 Pavir.9NG613300 Pavir.9NG615100 Pavir.9NG626900 Pavir.9NG627000 Pavir.9NG628500 Pavir.9NG645400 Pavir.9NG651400 Pavir.9NG652400 Pavir.9NG655400 Pavir.9NG658300 Pavir.9NG660600 Pavir.9NG668200 Pavir.9NG681100 Pavir.9NG681200
Pavir.9NG681600 Pavir.9NG690500 Pavir.9NG691800 Pavir.9NG708100 Pavir.9NG710300 Pavir.9NG718700 Pavir.9NG719500 Pavir.9NG720400 Pavir.9NG731200 Pavir.9NG736900 Pavir.9NG737300 Pavir.9NG740100 Pavir.9NG743700 Pavir.9NG745200 Pavir.9NG747500 Pavir.9NG753000 Pavir.9NG758800 Pavir.9NG760400 Pavir.9NG766500 Pavir.9NG766600 Pavir.9NG773000 Pavir.9NG797900 Pavir.9NG798400 Pavir.9NG803900 Pavir.9NG805200
Pavir.9NG818500 Pavir.9NG820300 Pavir.9NG822900 Pavir.9NG825100 Pavir.9NG826000 Pavir.9NG827800 Pavir.9NG840000 Pavir.9NG844500 Pavir.9NG855100 Pavir.J011800 Pavir.J027500 Pavir.J052200 Pavir.J062700 Pavir.J063100 Pavir.J074300 Pavir.J075600 Pavir.J076500 Pavir.J078600 Pavir.J087300 Pavir.J090600 Pavir.J104900 Pavir.J112100 Pavir.J131100 Pavir.J132000 Pavir.J162000
Pavir.J175800 Pavir.J179800 Pavir.J179900 Pavir.J187500 Pavir.J193300 Pavir.J203300 Pavir.J207500 Pavir.J208700 Pavir.J221800 Pavir.J229800 Pavir.J230200 Pavir.J231000 Pavir.J231100 Pavir.J231900 Pavir.J236900 Pavir.J249100 Pavir.J251500 Pavir.J260900 Pavir.J266400 Pavir.J269400 Pavir.J304300 Pavir.J310100 Pavir.J323500 Pavir.J335600 Pavir.J336200
Pavir.J342800 Pavir.J344600 Pavir.J347200 Pavir.J351000 Pavir.J357000 Pavir.J365100 Pavir.J368700 Pavir.J402000 Pavir.J402700 Pavir.J403000 Pavir.J406100 Pavir.J406600 Pavir.J408400 Pavir.J424900 Pavir.J425000 Pavir.J426000 Pavir.J426100 Pavir.J435100 Pavir.J450700 Pavir.J456200 Pavir.J456300 Pavir.J474900 Pavir.J483900 Pavir.J491100 Pavir.J491200
Pavir.J495600 Pavir.J496900 Pavir.J500900 Pavir.J503500 Pavir.J504200 Pavir.J507200 Pavir.J507300 Pavir.J513500 Pavir.J535500 Pavir.J540700 Pavir.J546300 Pavir.J548300 Pavir.J553400 Pavir.J556700 Pavir.J574900 Pavir.J581900 Pavir.J597600 Pavir.J603600 Pavir.J616600 Pavir.J619900 Pavir.J622800 Pavir.J622900 Pavir.J639500 Pavir.J662800 Pavir.J690000
Pavir.J693200 Pavir.J736000 Pavir.J739100 Pavir.J754000 Pavir.J757300
